AGORA2 Vibrio mimicus VM603: Glutamate metabolism
Organism: Vibrio mimicus VM603
13 reactions and 21 genes.

1. D-Glutamate hydro-lyase (cyclizing)
   D-Glutamate <-> 5-Oxo-D-proline + H2O  (cytosol)
   Genes: VMB_RS13390

2. glutamate racemase, EC 5.1.1.3
   D-Glutamate <-> L-glutamate  (cytosol)
   Genes: 671074.4.2304.peg

3. L-Alanine Transaminase, EC 2.6.1.2
   2-Oxoglutarate + L-alanine <-> L-glutamate + Pyruvate  (cytosol)
   Genes: 671074.4.2765.peg

4. ATP:L-glutamate 1-phosphotransferase
   ATP + L-glutamate + H+ <-> ADP + L-Glutamyl 1-phosphate  (cytosol)
   Genes: VMB_RS07390 or DYA86_RS11085

5. Glutamine Synthetase, EC 6.3.1.2
   ATP + L-glutamate + Ammonium -> ADP + L-glutamine + H+ + phosphate  (cytosol)
   Genes: 671074.4.891_18.peg

6. glutaminase, EC 1.4.1.13, 1.4.7.1, 3.5.1.2, 3.5.1.38, 4.3.3.6, 6.3.4.2, 6.3.5.2, 6.3.5.4, 6.3.5.5
   L-glutamine + H2O -> L-glutamate + Ammonium  (cytosol)
   Genes: 671074.4.1862.peg

7. Glutamate Decarboxylase, EC 4.1.1.15
   L-glutamate + H+ -> 4-Aminobutanoate + CO2  (cytosol)
   Genes: WP_000253202.1 or VMB_RS05960 or WP_032468685.1

8. glutamate dehydrogenase (NAD), EC 1.4.1.4
   L-glutamate + H2O + NAD+ -> 2-Oxoglutarate + H+ + NADH + Ammonium  (cytosol)
   Genes: 671074.4.3005_7.peg

9. glutamate dehydrogenase (NADP), EC 1.4.1.4
   L-glutamate + H2O + NADP+ <-> 2-Oxoglutarate + H+ + NADPH + Ammonium  (cytosol)
   Genes: 671074.4.3661_8.peg

10. L-Glutamate:NADP+ oxidoreductase (transaminating), EC 1.4.1.13
   2 L-glutamate + NADP+ <-> 2-Oxoglutarate + L-glutamine + H+ + NADPH  (cytosol)
   Genes: (VMB_RS17635 or VMB_RS17645) and (VMB_RS17650 or VMB_RS17640)

11. glutamate synthase (NADH2), EC 1.4.1.13
   2-Oxoglutarate + L-glutamine + H+ + NADH -> 2 L-glutamate + NAD+  (cytosol)
   Genes: 671074.4.111_2.peg or 671074.4.112_1.peg or 671074.4.113_2.peg or 671074.4.114_1.peg

12. 1-pyrroline-5-carboxylate dehydrogenase, EC 1.5.1.12
   1-Pyrroline-5-carboxylate + 2 H2O + NAD+ -> L-glutamate + H+ + NADH  (cytosol)
   Genes: VMB_RS13165

13. 1-pyrroline-5-carboxylate dehydrogenase, EC 1.5.1.12
   L-Glutamate 5-semialdehyde + H2O + NAD+ -> L-glutamate + 2 H+ + NADH  (cytosol)
   Genes: VMB_RS13165